Pathway: Butanoate metabolism - Myroides albus
KEGG pathway mals00650
Organism: Myroides albus (Prokaryotes > Bacteria > Bacteroidota > Myroides)
Genes are placed on KEGG's reference pathway by orthology. The organism may not use every step.
Class: Metabolism > Carbohydrate metabolism

## Reactions
  Acetyl-CoA <=> Acetoacetyl-CoA. 2 Acetyl-CoA <=> CoA + Acetoacetyl-CoA (R00238, EC 2.3.1.9). Catalysed by acetyl-CoA C-acetyltransferase: NWE55_03025.
  (S)-3-Hydroxy-3-methylglutaryl-CoA => Acetoacetate + Acetyl-CoA. (S)-3-Hydroxy-3-methylglutaryl-CoA <=> Acetyl-CoA + Acetoacetate (R01360, EC 4.1.3.4). Catalysed by hydroxymethylglutaryl-CoA lyase: NWE55_01275.
  Succinate semialdehyde => Succinate. Succinate semialdehyde + NAD+ + H2O <=> Succinate + NADH + H+ (R00713, EC 1.2.1.16). Catalysed by succinate-semialdehyde dehydrogenase / glutarate-semialdehyde dehydrogenase: NWE55_06810, NWE55_13000.
  Succinate semialdehyde => Succinate. Succinate semialdehyde + NADP+ + H2O <=> Succinate + NADPH + H+ (R00714, EC 1.2.1.16, 1.2.1.79). Catalysed by succinate-semialdehyde dehydrogenase / glutarate-semialdehyde dehydrogenase: NWE55_06810, NWE55_13000.
  Acetoacetate <=> Acetoacetyl-CoA. Succinyl-CoA + Acetoacetate <=> Succinate + Acetoacetyl-CoA (R00410, EC 2.8.3.5). Catalysed by 3-oxoacid CoA-transferase subunit A: NWE55_06960; 3-oxoacid CoA-transferase subunit B: NWE55_06955.
  Succinate <=> Fumarate. Quinone + Succinate <=> Hydroquinone + Fumarate (R02164, EC 1.3.5.1). Catalysed by succinate dehydrogenase flavoprotein subunit: NWE55_01170, NWE55_08115; succinate dehydrogenase iron-sulfur subunit: NWE55_01165, NWE55_08120; succinate dehydrogenase cytochrome b subunit: NWE55_08110.
  (R)-Acetoin <=> (R,R)-Butane-2,3-diol. (R,R)-Butane-2,3-diol + NAD+ <=> (R)-Acetoin + NADH + H+ (R02946, EC 1.1.1.4). Catalysed by (R,R)-butanediol dehydrogenase / meso-butanediol dehydrogenase / diacetyl reductase: NWE55_12685.
  Diacetyl => (R)-Acetoin. (R)-Acetoin + NAD+ <=> Diacetyl + NADH + H+ (R02855, EC 1.1.1.303). Catalysed by (R,R)-butanediol dehydrogenase / meso-butanediol dehydrogenase / diacetyl reductase: NWE55_12685.
  Crotonoyl-CoA => Butanoyl-CoA. Butanoyl-CoA + NAD+ <=> Crotonoyl-CoA + NADH + H+ (R01171, EC 1.3.1.44). Catalysed by enoyl-[acyl-carrier protein] reductase / trans-2-enoyl-CoA reductase (NAD+): NWE55_02735.
  Crotonoyl-CoA <=> (S)-3-Hydroxybutanoyl-CoA. (S)-3-Hydroxybutanoyl-CoA <=> Crotonoyl-CoA + H2O (R03026, EC 4.2.1.150). Catalysed by short-chain-enoyl-CoA hydratase: NWE55_08260.
  (S)-3-Hydroxybutanoyl-CoA <=> Acetoacetyl-CoA. (S)-3-Hydroxybutanoyl-CoA + NAD+ <=> Acetoacetyl-CoA + NADH + H+ (R01975, EC 1.1.1.35). Catalysed by 3-hydroxyacyl-CoA dehydrogenase: NWE55_15585.
  (S)-3-Hydroxybutanoyl-CoA <=> Acetoacetyl-CoA. (S)-3-Hydroxybutanoyl-CoA + NADP+ <=> Acetoacetyl-CoA + NADPH + H+ (R01976, EC 1.1.1.157). Catalysed by 3-hydroxybutyryl-CoA dehydrogenase: NWE55_16175.
  Succinyl-CoA <=> Succinate. Succinyl-CoA + Acetate <=> Acetyl-CoA + Succinate (R10343, EC 2.8.3.18). Catalysed by succinyl-CoA:acetate CoA-transferase: NWE55_00055, NWE55_16555.
  meso-2,3-Butanediol <=> (S)-Acetoin. meso-2,3-Butanediol + NAD+ <=> (S)-Acetoin + NADH + H+ (R10504, EC 1.1.1.-). Catalysed by (R,R)-butanediol dehydrogenase / meso-butanediol dehydrogenase / diacetyl reductase: NWE55_12685.
